One subsystem of EMBL GEMs Streptomyces cacaoi subsp cacaoi NRRL B 1220, a genome-scale metabolic model of Streptomyces cacaoi subsp cacaoi NRRL B 1220: 4 reactions and 6 genes.
The model file names no subsystems; reactions are grouped by the subsystem or pathway that their identifiers have in BiGG, VMH, KEGG or MetaCyc, so a group may be only a fragment of its pathway.

1. D Fructose 1 phosphate D glyceraldehyde 3 phosphate lyase, EC 4.1.2.13
   D-Fructose 1-phosphate <-> Dihydroxyacetone phosphate + D-Glyceraldehyde  (cytosol)
   Genes: SCA03_RS00560

2. Mannose 1 phosphate guanylyltransferase, EC 2.7.7.13
   GTP + H+ + D-Mannose 1-phosphate -> GDP-D-mannose + Diphosphate  (cytosol)
   Genes: SCA03_RS25840 or manB or SCA03_RS03295

3. L-rhamnose transport via proton symport
   H+ [extracellular space] + L-Rhamnose [extracellular space] -> H+ [cytosol] + L-Rhamnose [cytosol]

4. D sorbitol dehydrogenase  D fructose producing, EC 1.1.1.15
   NAD+ + D-Sorbitol -> D-Fructose + H+ + NADH  (cytosol)
   Genes: WP_086814786.1 or WP_086818338.1

Genes: SCA03_RS00560, SCA03_RS25840, manB, SCA03_RS03295, WP_086814786.1, WP_086818338.1

Subsystem: Fructose and mannose metabolism